A KEGG organism pathway
Organism: Chitinophaga horti (Prokaryotes > Bacteria > Bacteroidota > Chitinophaga)
Genes are placed on KEGG's reference pathway by orthology. The organism may not use every step.
Only part of this genome's gene assignments is listed here.

## Reactions
- Malonyl-CoA + Acyl-carrier protein => Malonyl-[acyl-carrier protein]. Malonyl-CoA + Acyl-carrier protein <=> CoA + Malonyl-[acyl-carrier protein] (R01626, EC 2.3.1.39). Catalysed by [acyl-carrier-protein] S-malonyltransferase: fabD (MKQ68_00075).
- Apo-[acyl-carrier protein] => Acyl-carrier protein. CoA + Apo-[acyl-carrier protein] <=> Adenosine 3',5'-bisphosphate + Acyl-carrier protein (R01625, EC 2.7.8.7). Catalysed by holo-[acyl-carrier protein] synthase: acpS (MKQ68_02150).

Name of this pathway: Mycolic acid biosynthesis - Chitinophaga horti
KEGG pathway chor00074
Class: Metabolism > Lipid metabolism

Mycolic acids are alpha-alkyl, beta-hydroxy long-chain fatty acids, which are essential components of the cell walls of mycobacteria and related bacteria such as Nocardia and Rhodococcus. The structures of mycolic acids are composed of a meromycolic chain and an alpha-branch. Functional groups and carbon chain lengths vary depending on the genus, species and strain levels of bacteria. Corynebacteria also synthesize mycolic acids, called corynomycolic acids, which are shorter and less modified than mycobacterial mycolic acids. In mycobacteria, the biosynthetic pathway starts with de novo synthesis and elongation of fatty acids by FAS I and FAS II, respectively. FAS II products undergo further elongation, desaturation and modification to produce meromycolic acids, while carboxylation of very-long-chain acyl-CoA further elongated by FAS I yields carboxyacyl-CoA (alpha-branch). Mycolic beta-ketoester formed by condensation of the activated meromycolic chain and the carboxylated acyl chain, upon reduction, leads to the mature mycolate, TMM (trehalose monomycolate). Mycolyltransferase (Ag85) then catalyzes the transfer of a mycolate from TMM to the cell wall arabinogalactan and to other TMMs to form mAGP and TDM (trehalose dimycolate), respectively.
